Organism: Filimonas effusa. Proteins placed by automatic annotation (unreviewed entries).

Sub-pathway: dUMP from dCTP (dUTP route)
Step 2 of 2: dUTP diphosphatase (EC 3.6.1.23). Genes: dut (ESB13_18205, A0A4Q1D3L1)
  dUTP + H2O = dUMP + diphosphate + H(+) [RHEA:10248]

Pathway: dUMP biosynthesis (pyrimidine metabolism) in Filimonas effusa.
